Pentose phosphate pathway in Erythrobacter litoralis HTCC2594

Class: Carbohydrate degradation. Proteins placed by automatic annotation (unreviewed entries).

Sub-pathway: D-ribulose 5-phosphate from D-glucose 6-phosphate (oxidative stage)
Step 1 of 3: glucose-6-phosphate dehydrogenase (NADP(+)) (EC 1.1.1.49); glucose-6-phosphate dehydrogenase [NAD(P)(+)] (EC 1.1.1.363). Genes: zwf (ELI_00545, Q2NDP0)
  D-glucose 6-phosphate + NADP(+) = 6-phospho-D-glucono-1,5-lactone + NADPH + H(+) [RHEA:15841]
